MapMan bin: Chromatin organisation > post-translational histone modification > histone lysine methylation > COMPASS histone trimethylation complex > auxiliary component S2Lb
Species: Chenopodium quinoa
Database: MapMan bin assignment (PLAZA 5.0)
Identifier: 12.3.3.1.4
Parent bin: Chromatin organisation > post-translational histone modification > histone lysine methylation > COMPASS histone trimethylation complex

Genes assigned to this bin (2):
- LOC110694691 (protein ANTHESIS POMOTING FACTOR 1-like)
- LOC110724828 (protein ANTHESIS POMOTING FACTOR 1-like)
